# Cytoskeleton organisation > endoplasmic reticulum-cytoskeleton-plasma membrane interface > actin-binding protein (NET3)

Organism: Eucalyptus grandis
Source: MapMan bin assignment (PLAZA 5.0)

Genes assigned to this bin (1):
- LOC104426724 (protein NETWORKED 3C)

Identifier: 20.7.2
Parent bin: Cytoskeleton organisation > endoplasmic reticulum-cytoskeleton-plasma membrane interface
